EMBL GEMs Calothrix rhizosoleniae SC01: Murein Recycling
Organism: Calothrix rhizosoleniae SC01
32 reactions and 15 genes.
The model file names no subsystems; reactions are grouped by the subsystem or pathway that their identifiers have in BiGG, VMH, KEGG or MetaCyc, so a group may be only a fragment of its pathway.

1. D-alanine-D-alanine dipeptidase (ALAALAD), EC 3.4.13.22
   D-Alanyl-D-alanine + H2O -> 2 D-Alanine  (cytosol)
   Genes: WP_088239441.1

2. D alanine D alanine dipeptidase (ALAALAD_1), EC 3.4.13.22
   D-Alanyl-D-alanine + H2O -> 2 D-Alanine  (periplasm)

3. Murein D,D-endopeptidase (murein5px4p) (periplasm) (MDDEP3pp)
   H2O + Two disacharide linked murein units, pentapeptide crosslinked tetrapeptide (A2pm->D-ala) (middle of chain) -> Two linked disacharide pentapeptide and tetrapeptide murein units (uncrosslinked, middle of chain)  (periplasm)
   Genes: WP_088241904.1

4. Murein D,D-endopeptidase (murein4px4px4p) (periplasm) (MDDEP4pp)
   H2O + Three disacharide linked murein units (tetrapeptide crosslinked tetrapeptide (A2pm->D-ala) & tetrapeptide corsslinked tetrapeptide (A2pm->D-ala)) (middle of chain) -> Three disacharide linked murein units (tetrapeptide crosslinked tetrapeptide (A2pm->D-ala), one uncrosslinked tetrapaptide) (middle of chain)  (periplasm)
   Genes: WP_088241904.1

5. Murein lytic transglycosylase (murein4px4p4p) (periplasm) (MLTGY4pp)
   Three disacharide linked murein units (tetrapeptide crosslinked tetrapeptide (A2pm->D-ala), one uncrosslinked tetrapaptide) (middle of chain) -> N-Acetyl-D-glucosamine(anhydrous)N-Acetylmuramyl-tetrapeptide + Two disacharide linked murein units, tetrapeptide corsslinked tetrapeptide (A2pm->D-ala) (middle of chain)  (periplasm)
   Genes: WP_088239489.1 or WP_088242518.1

6. N-Acetyl-D-glucosamine(anhydrous)N-Acetylmuramyl-tetrapeptide amidase (periplasm) (AGM4PApp)
   N-Acetyl-D-glucosamine(anhydrous)N-Acetylmuramyl-tetrapeptide + H2O -> L-alanine-D-glutamate-meso-2,6-diaminoheptanedioate-D-alanine + N-Acetyl-D-glucosamine(anhydrous)N-Acetylmuramic acid  (periplasm)
   Genes: WP_088239827.1

7. Tetrapeptide (LalaDgluMdapDala) transport via ABC system (periplasm) (4PEPTabcpp)
   ATP [cytosol] + H2O [cytosol] + L-alanine-D-glutamate-meso-2,6-diaminoheptanedioate-D-alanine [periplasm] -> L-alanine-D-glutamate-meso-2,6-diaminoheptanedioate-D-alanine [cytosol] + ADP [cytosol] + H+ [cytosol] + Phosphate [cytosol]

8. Tetrapeptide L,D-carboxypeptidase (4PCP)
   L-alanine-D-glutamate-meso-2,6-diaminoheptanedioate-D-alanine + H2O -> L-alanine-D-glutamate-meso-2,6-diaminoheptanedioate + D-Alanine  (cytosol)
   Genes: WP_088241593.1 or WP_088241655.1

9. L-alanyl-gamma-D-glutamyl-meso-diaminopimelate hydrolase (LADGMDH)
   L-alanine-D-glutamate-meso-2,6-diaminoheptanedioate + H2O -> Meso-2,6-Diaminoheptanedioate + L-alanine-D-glutamate  (cytosol)

10. L-alanyl-gamma-glutamate epimerase (ALAGLUE), EC 5.1.1.20
   L-alanine-D-glutamate <-> L-alanine-L-glutamate  (cytosol)
   Genes: WP_088243750.1

11. L-alanyl-gamma-L-glutamate peptidase (LALGP), EC 3.4.13.18
   L-alanine-L-glutamate + H2O -> L-Alanine + L-Glutamate  (cytosol)

12. UDP-N-acetylmuramate:L-alanyl-gamma-D-glutamyl-meso-diaminopimelate ligase (UM3PL)
   L-alanine-D-glutamate-meso-2,6-diaminoheptanedioate + ATP + UDP-N-acetylmuramate -> ADP + H+ + Phosphate + UDP-N-acetylmuramoyl-L-alanyl-D-gamma-glutamyl-meso-2,6-diaminopimelate  (cytosol)

13. GlcNAc-anhMurNAc tetrapeptide transport in via proton symport (periplasm) (AGM4Pt2pp)
   N-Acetyl-D-glucosamine(anhydrous)N-Acetylmuramyl-tetrapeptide [periplasm] + H+ [periplasm] -> N-Acetyl-D-glucosamine(anhydrous)N-Acetylmuramyl-tetrapeptide [cytosol] + H+ [cytosol]

14. N-Acetyl-D-glucosamine(anhydrous)N-Acetylmuramyl-tetrapeptide amidase (AGM4PA)
   N-Acetyl-D-glucosamine(anhydrous)N-Acetylmuramyl-tetrapeptide + H2O -> L-alanine-D-glutamate-meso-2,6-diaminoheptanedioate-D-alanine + N-Acetyl-D-glucosamine(anhydrous)N-Acetylmuramic acid  (cytosol)
   Genes: WP_088239827.1

15. N-Acetyl-D-glucosamine(anhydrous)N-Acetylmuramyl beta -1,4-N-acetylglucosaminidase (AGMH)
   N-Acetyl-D-glucosamine(anhydrous)N-Acetylmuramic acid + H2O -> N-Acetyl-D-glucosamine + 1,6-anhydrous-N-Acetylmuramate  (cytosol)
   Genes: WP_088239500.1

16. N-acetylglucosamine kinase (ACGAMK), EC 2.7.1.59
   N-Acetyl-D-glucosamine + ATP -> N-Acetyl-D-glucosamine 6-phosphate + ADP + H+  (cytosol)

17. 1,6-anhydrous-N-Acetylmuramate kinase (ANHMK)
   1,6-anhydrous-N-Acetylmuramate + ATP + H2O -> N-acetylmuramate 6-phosphate + ADP + H+  (cytosol)
   Genes: WP_088243594.1

18. N-Acetyl-D-glucosamine(anhydrous)N-Acetylmuramyl-tetrapeptide L,D-carboxypeptidase (AGM4PCP)
   N-Acetyl-D-glucosamine(anhydrous)N-Acetylmuramyl-tetrapeptide + H2O -> D-Alanine + N-Acetyl-D-glucosamine(anhydrous)N-Acetylmuramyl-tripeptide  (cytosol)
   Genes: WP_088241593.1 or WP_088241655.1

19. N-Acetyl-D-glucosamine(anhydrous)N-Acetylmuramyl-tripeptide amidase (AGM3PA)
   N-Acetyl-D-glucosamine(anhydrous)N-Acetylmuramyl-tripeptide + H2O -> L-alanine-D-glutamate-meso-2,6-diaminoheptanedioate + N-Acetyl-D-glucosamine(anhydrous)N-Acetylmuramic acid  (cytosol)
   Genes: WP_088239827.1

20. N-Acetyl-D-glucosamine(anhydrous)N-Acetylmuramyl-tripeptide beta -1,4-N-acetylglucosaminidase (AGM3PH)
   N-Acetyl-D-glucosamine(anhydrous)N-Acetylmuramyl-tripeptide + H2O -> N-Acetyl-D-glucosamine + 1,6-anhydrous-N-Acetylmuramyl-tripeptide  (cytosol)
   Genes: WP_088239500.1

21. Anhydrous-N-Acetylmuramyl-tripeptide amidase (AM3PA)
   1,6-anhydrous-N-Acetylmuramyl-tripeptide + H2O -> L-alanine-D-glutamate-meso-2,6-diaminoheptanedioate + 1,6-anhydrous-N-Acetylmuramate  (cytosol)
   Genes: WP_088239827.1

22. N-Acetyl-D-glucosamine(anhydrous)N-Acetylmuramyl-tetrapeptide beta -1,4-N-acetylglucosaminidase (AGM4PH)
   N-Acetyl-D-glucosamine(anhydrous)N-Acetylmuramyl-tetrapeptide + H2O -> N-Acetyl-D-glucosamine + 1,6-anhydrous-N-Acetylmuramyl-tetrapeptide  (cytosol)
   Genes: WP_088239500.1

23. Anhydrous-N-Acetylmuramyl-tetrapeptide amidase (AM4PA)
   1,6-anhydrous-N-Acetylmuramyl-tetrapeptide + H2O -> L-alanine-D-glutamate-meso-2,6-diaminoheptanedioate-D-alanine + 1,6-anhydrous-N-Acetylmuramate  (cytosol)
   Genes: WP_088239827.1

24. Anhydrous-N-Acetylmuramyl-tetrapeptide L,D-carboxypeptidase (AM4PCP)
   1,6-anhydrous-N-Acetylmuramyl-tetrapeptide + H2O -> D-Alanine + 1,6-anhydrous-N-Acetylmuramyl-tripeptide  (cytosol)
   Genes: WP_088241593.1 or WP_088241655.1

25. Murein D,D-endopeptidase (murein4px4p) (periplasm) (MDDEP1pp)
   H2O + Two disacharide linked murein units, tetrapeptide corsslinked tetrapeptide (A2pm->D-ala) (middle of chain) -> Two linked disacharide tetrapeptide murein units (uncrosslinked, middle of chain)  (periplasm)
   Genes: WP_088241904.1

26. Murein lytic transglycosylase (murein4p4p) (periplasm) (MLTGY1pp)
   Two linked disacharide tetrapeptide murein units (uncrosslinked, middle of chain) -> 2 N-Acetyl-D-glucosamine(anhydrous)N-Acetylmuramyl-tetrapeptide  (periplasm)
   Genes: WP_088239489.1 or WP_088242518.1

27. Murein L,D-endopeptidase (murein3px3p) (periplasm) (MLDEP1pp)
   H2O + Two disacharide linked murein units, tripeptide crosslinked tripeptide (A2pm->A2pm) (middle of chain) -> Two linked disacharide tripeptide murein units (uncrosslinked, middle of chain)  (periplasm)
   Genes: WP_088239650.1 or WP_088241585.1 or WP_088242828.1 or WP_088243351.1 or WP_088243352.1

28. Murein lytic transglycosylase (murein3p3p) (periplasm) (MLTGY3pp)
   Two linked disacharide tripeptide murein units (uncrosslinked, middle of chain) -> 2 N-Acetyl-D-glucosamine(anhydrous)N-Acetylmuramyl-tripeptide  (periplasm)
   Genes: WP_088239489.1 or WP_088242518.1

29. N-Acetyl-D-glucosamine(anhydrous)N-Acetylmuramyl-tripeptide amidase (periplasm) (AGM3PApp)
   N-Acetyl-D-glucosamine(anhydrous)N-Acetylmuramyl-tripeptide + H2O -> L-alanine-D-glutamate-meso-2,6-diaminoheptanedioate + N-Acetyl-D-glucosamine(anhydrous)N-Acetylmuramic acid  (periplasm)
   Genes: WP_088239827.1

30. Tripeptide (LalaDgluMdap) transport via ABC system (periplasm) (3PEPTabcpp)
   ATP [cytosol] + H2O [cytosol] + L-alanine-D-glutamate-meso-2,6-diaminoheptanedioate [periplasm] -> L-alanine-D-glutamate-meso-2,6-diaminoheptanedioate [cytosol] + ADP [cytosol] + H+ [cytosol] + Phosphate [cytosol]

31. Murein L,D-endopeptidase (murein5px3p) (periplasm) (MLDEP2pp)
   H2O + Two disacharide linked murein units, pentapeptide corsslinked tripeptide (A2pm->A2pm) (middle of chain) -> Two linked disacharide pentapeptide and tripeptide murein units (uncrosslinked, middle of chain)  (periplasm)
   Genes: WP_088239650.1 or WP_088241585.1 or WP_088242828.1 or WP_088243351.1 or WP_088243352.1

32. Murein lytic transglycosylase (murein4p3p) (periplasm) (MLTGY2pp)
   Two linked disacharide tetrapeptide and tripeptide murein units (uncrosslinked, middle of chain) -> N-Acetyl-D-glucosamine(anhydrous)N-Acetylmuramyl-tripeptide + N-Acetyl-D-glucosamine(anhydrous)N-Acetylmuramyl-tetrapeptide  (periplasm)
   Genes: WP_088239489.1 or WP_088242518.1